Pathway: Biotin metabolism - Leucobacter sp. HNU
KEGG pathway leuc00780
Organism: Leucobacter sp. HNU (Prokaryotes > Bacteria > Actinomycetota > Leucobacter)
Projected from a reference pathway through KEGG orthologs, so not all of it need apply to this organism.
Only part of this genome's gene assignments is listed here.
Class: Metabolism > Metabolism of cofactors and vitamins

[Reactions]
3-Ketoglutaryl-[acp] methyl ester => 3-Hydroxyglutaryl-[acp] methyl ester. 3-Ketoglutaryl-[acp] methyl ester + NADPH + H+ <=> 3-Hydroxyglutaryl-[acp] methyl ester + NADP+ (R10116, EC 1.1.1.100). Catalysed by 3-oxoacyl-[acyl-carrier protein] reductase: AB3K78_01875.
3-Ketopimeloyl-[acp] methyl ester => 3-Hydroxypimeloyl-[acp] methyl ester. 3-Ketopimeloyl-[acp] methyl ester + NADPH + H+ <=> 3-Hydroxypimeloyl-[acp] methyl ester + NADP+ (R10120, EC 1.1.1.100). Catalysed by 3-oxoacyl-[acyl-carrier protein] reductase: AB3K78_01875.
